MapMan bin: Carbohydrate metabolism > fermentation > lactic acid fermentation
Species: Davidia involucrata
Database: MapMan bin assignment (PLAZA 5.0)
Identifier: 3.11.2
Parent bin: Carbohydrate metabolism > fermentation
Child terms with annotated genes: Carbohydrate metabolism > fermentation > lactic acid fermentation > L-lactate dehydrogenase (1)

Carbohydrate metabolism > fermentation > lactic acid fermentation > L-lactate dehydrogenase (1):
- Dinv39124
